Organism: Subsaximicrobium wynnwilliamsii. Proteins placed by automatic annotation (unreviewed entries).

Sub-pathway: AMP from IMP
Step 1 of 2: adenylosuccinate synthase (EC 6.3.4.4). Genes: purA (ESY86_03435, A0A5C6ZMA1)
  IMP + L-aspartate + GTP = N(6)-(1,2-dicarboxyethyl)-AMP + GDP + phosphate + 2 H(+) [RHEA:15753]
Step 2 of 2: adenylosuccinate lyase (EC 4.3.2.2). Genes: purB (ESY86_03830, A0A5C6ZLH2)
  (2S)-2-[5-amino-1-(5-phospho-beta-D-ribosyl)imidazole-4-carboxamido]succinate = 5-amino-1-(5-phospho-beta-D-ribosyl)imidazole-4-carboxamide + fumarate [RHEA:23920]
  N(6)-(1,2-dicarboxyethyl)-AMP = fumarate + AMP [RHEA:16853]

Pathway: AMP biosynthesis via de novo pathway (purine metabolism) in Subsaximicrobium wynnwilliamsii.
